Purine biosynthesis in Capsulimonas corticalis AX-7

Genome GCF_003574315.2 (Other_Bacteria); 15 of 20 orthologous groups present.

- PurF, Glutamine phosphoribosylpyrophosphate amidotransferase (COG0034; EC 2.4.2.14): D5261_RS14430 (WP_245992500.1, 490 aa), D5261_RS25310 (WP_119319360.1, 300 aa)
- PurD, Phosphoribosylamine-glycine ligase (COG0151; EC 6.3.4.13): D5261_RS01880 (WP_218025522.1, 434 aa)
- PurN, Folate-dependent phosphoribosylglycinamide formyltransferase (COG0299; EC 2.1.2.2): D5261_RS21375 (WP_119322132.1, 213 aa)
- PurL1, Phosphoribosylformylglycinamidine (FGAM) synthase, synthetase domain (COG0046; EC 6.3.5.3): D5261_RS14435 (WP_119320616.1, 736 aa)
- PurL2, Phosphoribosylformylglycinamidine (FGAM) synthase, glutamine amidotransferase domain (COG0047; EC 6.3.5.3): D5261_RS14490 (WP_119320606.1, 229 aa)
- PurS, Phosphoribosylformylglycinamidine (FGAM) synthase, PurS subunit (COG1828; EC 6.3.5.3): D5261_RS14495 (WP_119320605.1, 79 aa)
- PurM, Phosphoribosylaminoimidazole (AIR) synthetase (COG0150; EC 6.3.3.1): D5261_RS18870 (WP_119323265.1, 348 aa)
- PurK, Phosphoribosylaminoimidazole carboxylase (NCAIR synthetase) (COG0026; EC 6.3.4.18): D5261_RS24935 (WP_119319425.1, 379 aa)
- PurE, Phosphoribosylcarboxyaminoimidazole (NCAIR) mutase (COG0041; EC 5.4.99.18): D5261_RS24940 (WP_119319424.1, 165 aa)
- PurC, Phosphoribosylaminoimidazole-succinocarboxamide (SAICAR) synthase (COG0152; EC 6.3.2.6): D5261_RS29810 (WP_119322819.1, 316 aa)
- PurB, Adenylosuccinate lyase (COG0015; EC 4.3.2.2): D5261_RS14500 (WP_119320604.1, 442 aa)
- PurH, Phosphoribosylaminoimidazolecarboxamide formyltransferase (AICAR transformylase) (COG0138; EC 2.1.2.3): D5261_RS22405 (WP_119321938.1, 527 aa)
- PurA, Adenylosuccinate synthase (COG0104; EC 6.3.4.4): D5261_RS25195 (WP_119319382.1, 425 aa)
- GuaA1, GMP synthase, glutamine amidotransferase domain (COG0518; EC 6.3.5.2): D5261_RS13570 (WP_119325121.1, 233 aa), D5261_RS25640 (WP_119319302.1, 524 aa)
- GuaA2, GMP synthase, PP-ATPase domain/subunit (COG0519; EC 6.3.5.2): D5261_RS25640 (WP_119319302.1, 524 aa)
Not found in this genome: PurT (COG0027), PurU (COG0788), PurP (COG1759), PurO (COG3363), GuaB (COG0516)
